Organism: Motacilla alba. Proteins placed by automatic annotation (unreviewed entries).

Member: phosphatidylinositol N-acetylglucosaminyltransferase (EC 2.4.1.198). Genes: Piga (MOTALB_R10929, A0A7K5CJ72)
  a 1,2-diacyl-sn-glycero-3-phospho-(1D-myo-inositol) + UDP-N-acetyl-alpha-D-glucosamine = a 6-(N-acetyl-alpha-D-glucosaminyl)-1-(1,2-diacyl-sn-glycero-3-phospho)-1D-myo-inositol + UDP + H(+) [RHEA:14789]
Other members. Genes: Pigu (MOTALB_R01894, A0A7K5BNH3), Pigs (MOTALB_R00401, A0A7K5BS85), Pigm (MOTALB_R01985, A0A7K5BU22), Pigo (MOTALB_R12564, A0A7K5BXQ7), Pigw (MOTALB_R10893, A0A7K5BY63), Pigp (MOTALB_R10108, A0A7K5C430), Pigc_0 (MOTALB_R01310, A0A7K5C7S9), Pign (MOTALB_R13984, A0A7K5CAA4), Pigf (MOTALB_R03167, A0A7K5CAN7), Pigl (MOTALB_R01269, A0A7K5CHI8), Pigh (MOTALB_R01940, A0A7K5CK03), Pigc_1 (MOTALB_R14596, A0A7K5CMR7), Pigk (MOTALB_R12511, A0A7K5CN20)

Pathway: glycosylphosphatidylinositol-anchor biosynthesis (glycolipid biosynthesis) in Motacilla alba.
